Thiamine diphosphate biosynthesis in Psychroserpens burtonensis

Class: Cofactor biosynthesis. Proteins placed by automatic annotation (unreviewed entries).

Sub-pathway: thiamine phosphate from 4-amino-2-methyl-5-diphosphomethylpyrimidine and 4-methyl-5-(2-phosphoethyl)-thiazole
Step 1 of 1: thiamine phosphate synthase (EC 2.5.1.3). Genes: thiE (ES692_00510, A0A5C7BE41)
  4-methyl-5-(2-phosphooxyethyl)-thiazole + 4-amino-2-methyl-5-(diphosphooxymethyl)pyrimidine + H(+) = thiamine phosphate + diphosphate [RHEA:22328]
  2-[(2R,5Z)-2-carboxy-4-methylthiazol-5(2H)-ylidene]ethyl phosphate + 4-amino-2-methyl-5-(diphosphooxymethyl)pyrimidine + 2 H(+) = thiamine phosphate + CO2 + diphosphate [RHEA:47844]
  2-(2-carboxy-4-methylthiazol-5-yl)ethyl phosphate + 4-amino-2-methyl-5-(diphosphooxymethyl)pyrimidine + 2 H(+) = thiamine phosphate + CO2 + diphosphate [RHEA:47848]

Sub-pathway: thiamine diphosphate from thiamine phosphate
Step 1 of 1: thiamine-phosphate kinase (EC 2.7.4.16). Genes: thiL (ES692_06525, A0A5C7BCR8)
  thiamine phosphate + ATP = thiamine diphosphate + ADP [RHEA:15913]
